Dimethylallyl diphosphate biosynthesis in Domibacillus antri

Class: Isoprenoid biosynthesis. Proteins placed by automatic annotation (unreviewed entries).

Sub-pathway: dimethylallyl diphosphate from (2E)-4-hydroxy-3-methylbutenyl diphosphate
Step 1 of 1: 4-hydroxy-3-methylbut-2-enyl diphosphate reductase (EC 1.17.7.4). Genes: ispH (BTO30_05300, A0A1Q8Q7R7)
  dimethylallyl diphosphate + 2 oxidized [2Fe-2S]-[ferredoxin] + H2O = (2E)-4-hydroxy-3-methylbut-2-enyl diphosphate + 2 reduced [2Fe-2S]-[ferredoxin] + 2 H(+) [RHEA:24825]
  isopentenyl diphosphate + 2 oxidized [2Fe-2S]-[ferredoxin] + H2O = (2E)-4-hydroxy-3-methylbut-2-enyl diphosphate + 2 reduced [2Fe-2S]-[ferredoxin] + 2 H(+) [RHEA:24488]
